One subsystem of EMBL GEMs Xanthomonas gardneri ICMP7383, a genome-scale metabolic model of Xanthomonas gardneri ICMP7383: 25 reactions and 23 genes.
The model file names no subsystems; reactions are grouped by the subsystem or pathway that their identifiers have in BiGG, VMH, KEGG or MetaCyc, so a group may be only a fragment of its pathway.

1. Adenylosuccinate synthase, EC 6.3.4.4
   L-Aspartate + GTP + IMP => N6-(1,2-Dicarboxyethyl)-AMP + GDP + 2 H+ + Phosphate  (cytosol)
   Genes: XJ27_RS09900

2. Adenylsuccinate lyase, EC 4.3.2.2
   N6-(1,2-Dicarboxyethyl)-AMP <=> AMP + Fumarate  (cytosol)
   Genes: purB

3. Adenylosuccinate lyase, EC 4.3.2.2
   (S)-2-[5-Amino-1-(5-phospho-D-ribosyl)imidazole-4-carboxamido]succinate <=> 5-Amino-1-(5-Phospho-D-ribosyl)imidazole-4-carboxamide + Fumarate  (cytosol)
   Genes: purB

4. Phosphoribosylaminoimidazolecarboxamide formyltransferase, EC 2.1.2.3
   10-Formyltetrahydrofolate + 5-Amino-1-(5-Phospho-D-ribosyl)imidazole-4-carboxamide <=> 5-Formamido-1-(5-phospho-D-ribosyl)imidazole-4-carboxamide + 5,6,7,8-Tetrahydrofolate  (cytosol)
   Genes: purH

5. IMP cyclohydrolase, EC 3.5.4.10
   H2O + IMP <=> 5-Formamido-1-(5-phospho-D-ribosyl)imidazole-4-carboxamide  (cytosol)
   Genes: purH

6. Phosphoribosylglycinamide formyltransferase, EC 2.1.2.2
   10-Formyltetrahydrofolate + N1-(5-Phospho-D-ribosyl)glycinamide <=> N2-Formyl-N1-(5-phospho-D-ribosyl)glycinamide + H+ + 5,6,7,8-Tetrahydrofolate  (cytosol)
   Genes: WP_074057370.1

7. Phosphoribosylformylglycinamidine synthase, EC 6.3.5.3
   ATP + N2-Formyl-N1-(5-phospho-D-ribosyl)glycinamide + L-Glutamine + H2O => ADP + 2-(Formamido)-N1-(5-phospho-D-ribosyl)acetamidine + L-Glutamate + H+ + Phosphate  (cytosol)
   Genes: WP_074056647.1

8. Phosphoribosylaminoimidazole synthase, EC 6.3.3.1
   ATP + 2-(Formamido)-N1-(5-phospho-D-ribosyl)acetamidine => ADP + 5-amino-1-(5-phospho-D-ribosyl)imidazole + 2 H+ + Phosphate  (cytosol)
   Genes: WP_074058804.1

9. Phosphoribosylaminoimidazole carboxylase, EC 6.3.4.18
   5-amino-1-(5-phospho-D-ribosyl)imidazole + ATP + Bicarbonate => 5-phosphoribosyl-5-carboxyaminoimidazole + ADP + H+ + Phosphate  (cytosol)

10. Phosphoribosylaminoimidazole carboxylase (mutase rxn), EC 5.4.99.18
   5-amino-1-(5-phospho-D-ribosyl)imidazole-4-carboxylate <=> 5-phosphoribosyl-5-carboxyaminoimidazole  (cytosol)
   Genes: purE

11. Aspartate carbamoyltransferase, EC 2.1.3.2
   L-Aspartate + Carbamoyl phosphate => N-Carbamoyl-L-aspartate + H+ + Phosphate  (cytosol)
   Genes: XJ27_RS01695

12. Dihydroorotase, EC 3.5.2.3
   (S)-Dihydroorotate + H2O <=> N-Carbamoyl-L-aspartate + H+  (cytosol)
   Genes: XJ27_RS05665 or WP_074057692.1 or XJ27_RS20765

13. CTP synthase (glutamine), EC 6.3.4.2
   ATP + L-Glutamine + H2O + UTP => ADP + CTP + L-Glutamate + 2 H+ + Phosphate  (cytosol)
   Genes: pyrG

14. Dihydoorotic acid dehydrogenase (quinone8)
   (S)-Dihydroorotate + Ubiquinone-8 => Orotate + Ubiquinol-8  (cytosol)
   Genes: WP_006449323.1

15. Orotate phosphoribosyltransferase, EC 2.4.2.10
   Orotidine 5'-phosphate + Diphosphate <=> Orotate + 5-Phospho-alpha-D-ribose 1-diphosphate  (cytosol)
   Genes: pyrE

16. Glutamine phosphoribosyldiphosphate amidotransferase, EC 2.4.2.14
   L-Glutamine + H2O + 5-Phospho-alpha-D-ribose 1-diphosphate => L-Glutamate + Diphosphate + 5-Phospho-beta-D-ribosylamine  (cytosol)
   Genes: purF

17. Phosphoribosylglycinamide synthase, EC 6.3.4.13
   ATP + Glycine + 5-Phospho-beta-D-ribosylamine <=> ADP + N1-(5-Phospho-D-ribosyl)glycinamide + H+ + Phosphate  (cytosol)
   Genes: purD

18. GAR transformylase-T, EC 2.1.2.-
   ATP + Formate + N1-(5-Phospho-D-ribosyl)glycinamide => ADP + N2-Formyl-N1-(5-phospho-D-ribosyl)glycinamide + H+ + Phosphate  (cytosol)
   Genes: purT

19. Dihydroorotic acid (menaquinone-8)
   (S)-Dihydroorotate + Menaquinone 8 => Menaquinol 8 + Orotate  (cytosol)
   Genes: WP_006449323.1

20. Dihydoorotic acid dehydrogenase  irreversible, EC 1.3.99.11
   (S)-Dihydroorotate + O2 => Hydrogen peroxide + Orotate  (cytosol)
   Genes: WP_006449323.1

21. IMP dehydrogenase, EC 1.1.1.205
   H2O + IMP + NAD+ => H+ + NADH + Xanthosine 5'-phosphate  (cytosol)
   Genes: XJ27_RS22995 or guaB

22. GMP synthase, EC 6.3.5.2
   ATP + Ammonium + Xanthosine 5'-phosphate => AMP + GMP + 2 H+ + Diphosphate  (cytosol)
   Genes: XJ27_RS15425

23. GMP synthase, EC 6.3.5.2
   ATP + L-Glutamine + H2O + Xanthosine 5'-phosphate => AMP + L-Glutamate + GMP + 2 H+ + Diphosphate  (cytosol)
   Genes: XJ27_RS15425 or guaA

24. Orotidine-5'-phosphate decarboxylase, EC 4.1.1.23
   H+ + Orotidine 5'-phosphate => CO2 + UMP  (cytosol)
   Genes: pyrF

25. Phosphoribosylaminoimidazolesuccinocarboxamide synthase, EC 6.3.2.6
   5-amino-1-(5-phospho-D-ribosyl)imidazole-4-carboxylate + L-Aspartate + ATP => (S)-2-[5-Amino-1-(5-phospho-D-ribosyl)imidazole-4-carboxamido]succinate + ADP + H+ + Phosphate  (cytosol)
   Genes: XJ27_RS18890

Genes: purB, XJ27_RS09900, purH, purE, XJ27_RS01695, pyrG, WP_006449323.1, XJ27_RS05665, WP_074057692.1, XJ27_RS20765, WP_074057370.1, purT, purF, XJ27_RS15425, guaA, XJ27_RS22995, guaB, pyrF, pyrE, purD, WP_074058804.1, XJ27_RS18890, WP_074056647.1

Subsystem: Purine and Pyrimidine Biosynthesis